Organism: Arabidopsis thaliana
Source: MapMan bin assignment (PLAZA 5.0)

Genes assigned to this bin (1):
- SDRB (short-chain dehydrogenase-reductase B)

MapMan bin: Lipid metabolism > lipid degradation > fatty acid degradation > auxiliary degradation activities > dienoyl-CoA reductase
Identifier: 5.7.3.5.3
Parent bin: Lipid metabolism > lipid degradation > fatty acid degradation > auxiliary degradation activities
